Aromatic Compound degradation in Leptolinea tardivitalis YMTK 2
Subsystem of EMBL GEMs Leptolinea tardivitalis YMTK 2, a genome-scale metabolic model of Leptolinea tardivitalis YMTK 2. It holds 3 reactions and 1 gene.
The model file names no subsystems; reactions are grouped by the subsystem or pathway that their identifiers have in BiGG, VMH, KEGG or MetaCyc, so a group may be only a fragment of its pathway.

- Coenzyme A + 4 H+ + O-Succinylbenzoyl-CoA <-> Succinyl-CoA + Benzoyl-CoA in the cytosol. Benzoylsuccinyl-CoA thiolase, no gene assigned.
- 4 H+ + Succinyl-CoA + Benzoate <-> Succinate + Benzoyl-CoA in the cytosol. Succinyl:benzoate CoA transferase, encoded by WP_062423343.1.
- 4-Hydroxybenzoate + Succinyl-CoA <-> Succinate + 4 hydroxybenoyl CoA in the cytosol. Succinyl:4-hydroxybenzoate CoA transferase, encoded by WP_062423343.1.